Organism: Paraburkholderia sprentiae WSM5005. Proteins placed by automatic annotation (unreviewed entries).

Sub-pathway: glycine from L-serine
Step 1 of 1: glycine hydroxymethyltransferase (EC 2.1.2.1). Genes: glyA (BJG93_10245, A0A1I9YHE7), glyA (BJG93_26830, A0A1I9YRT1)
  (6R)-5,10-methylene-5,6,7,8-tetrahydrofolate + glycine + H2O = (6S)-5,6,7,8-tetrahydrofolate + L-serine [RHEA:15481]

Pathway: glycine biosynthesis (amino-acid biosynthesis) in Paraburkholderia sprentiae WSM5005.
